Bradyrhizobium sp. A11

Carbohydrate-active enzymes of this genome, by CAZy family (locus or protein name [GenBank protein]).
Taxonomy ID: 3133974
Lineage: cellular organisms; Bacteria; Pseudomonadati; Pseudomonadota; Alphaproteobacteria; Hyphomicrobiales; Nitrobacteraceae; Bradyrhizobium; unclassified Bradyrhizobium
Glycoside Hydrolases (GH) in 42 proteins; GlycosylTransferases (GT) in 53 proteins; Carbohydrate Esterases (CE) in 7 proteins; Carbohydrate-Binding Modules (CBM) in 7 proteins

GH1 (2): WI560_31265 [WYB07750.1]; WI560_23235 [WYB06261.1]
GH3 (2): WI560_14635 (NagZ) [WYB10701.1]; WI560_28520 [WYB07251.1]
GH4 (1): WI560_20775 [WYB05792.1]
GH5 (1): WI560_02655 [WYB08468.1]
GH10 (1): WI560_26345 [WYB06848.1]
GH13 (6): WI560_05895 [WYB09072.1]; WI560_01140 [WYB08182.1]; WI560_05870 (TreY) [WYB09067.1]; WI560_01145 [WYB08183.1]; WI560_12660 [WYB10336.1]; WI560_05890 (TreS) [WYB09071.1]
GH15 (1): WI560_05905 [WYB09074.1]
GH17+GT2 (1): WI560_15045 [WYB10776.1]
GH23 (7): WI560_06430 [WYB09173.1]; WI560_13215 [WYB11041.1]; WI560_25565 [WYB06699.1]; WI560_12895 [WYB10380.1]; WI560_20185 [WYB05682.1]; WI560_08220 [WYB09507.1]; WI560_14565 [WYB10688.1]
GH39 (1): WI560_25600 [WYB06705.1]
GH50 (1): WI560_31260 [WYB07749.1]
GH77 (1): WI560_05900 (MalQ) [WYB09073.1]
GH102 (1): WI560_32405 [WYB07965.1]
GH103 (7): WI560_16400 [WYB04972.1]; WI560_14755 [WYB10725.1]; WI560_06280 [WYB09144.1]; WI560_27280 [WYB07017.1]; WI560_04410 [WYB10962.1]; WI560_25275 [WYB06644.1]; WI560_11660 [WYB10150.1]
GH141 (1): WI560_25760 (fragment) [WYB06736.1]
GH176 (1): WI560_08435 [WYB09544.1]
GH186 (1): WI560_07760 [WYB09420.1]
GHnc (1): WI560_25615 [WYB06708.1]
GT2 (14): WI560_28165 [WYB07182.1]; WI560_04875 [WYB08880.1]; WI560_28360 [WYB07219.1]; WI560_12345 [WYB10277.1]; WI560_25270 [WYB11135.1]; WI560_19165 [WYB05498.1]; WI560_13770 [WYB10544.1]; WI560_07765 (MdoH) [WYB09421.1]; WI560_16035 [WYB04904.1]; WI560_22435 [WYB06112.1]; WI560_20705 [WYB05778.1]; WI560_28365 [WYB07220.1]; WI560_18945 [WYB05457.1]; WI560_12410 [WYB10290.1]
GT4 (12): WI560_25745 [WYB06733.1]; WI560_25635 [WYB06712.1]; WI560_25605 [WYB06706.1]; WI560_06515 [WYB09190.1]; WI560_25710 [WYB06726.1]; WI560_08425 [WYB09542.1]; WI560_25595 [WYB06704.1]; WI560_22130 [WYB06055.1]; WI560_25590 [WYB11138.1]; WI560_13680 [WYB10528.1]; WI560_22015 [WYB06032.1]; WI560_10970 [WYB11021.1]
GT5 (2): WI560_07290 (GlgA) [WYB09333.1]; WI560_08560 (GlgA) [WYB09569.1]
GT9 (1): WI560_22125 (WaaF) [WYB06054.1]
GT19 (1): WI560_14275 (LpxB) [WYB11052.1]
GT20 (1): WI560_30745 [WYB07655.1]
GT26 (2): WI560_12350 [WYB10278.1]; WI560_28380 [WYB07223.1]
GT28 (1): WI560_06690 (MurG) [WYB09223.1]
GT30 (1): WI560_28100 [WYB07169.1]
GT32 (1): WI560_31650 [WYB07824.1]
GT35 (1): WI560_29745 [WYB07475.1]
GT39 (1): WI560_25420 [WYB06670.1]
GT41 (2): WI560_15985 [WYB04894.1]; WI560_15980 [WYB04893.1]
GT51 (5): WI560_16755 [WYB05039.1]; WI560_10025 [WYB09844.1]; WI560_01195 [WYB08193.1]; WI560_01360 (MtgA) [WYB08225.1]; WI560_16050 (PbpC) [WYB04907.1]
GT119 (1): WI560_06685 (FtsW) [WYB09222.1]
GT121 (1): WI560_22110 [WYB06051.1]
GTnc (5): WI560_09465 [WYB09740.1]; WI560_12355 (WecB) [WYB10279.1]; WI560_22430 [WYB06111.1]; WI560_24930 [WYB06580.1]; WI560_12395 [WYB10287.1]
CE4 (5): WI560_32005 [WYB07892.1]; WI560_17390 [WYB05158.1]; WI560_23170 (PuuE) [WYB06248.1]; WI560_12750 [WYB10354.1]; WI560_12755 [WYB11036.1]
CE11 (1): WI560_06725 (LpxC) [WYB09230.1]
CE12 (1): WI560_25755 [WYB06735.1]
CBM48+GH13 (5): WI560_05880 (GlgX) [WYB09069.1]; WI560_05875 (TreZ) [WYB09068.1]; WI560_17840 (GlgX) [WYB05243.1]; WI560_05885 (GlgB) [WYB09070.1]; WI560_17830 (TreZ) [WYB05241.1]
CBM50 (1): WI560_30955 [WYB07693.1]
CBM50+CBM50 (1): WI560_14690 [WYB10712.1]